Pathway: D-Amino acid metabolism - Mycoavidus cysteinexigens
KEGG pathway mcys00470
Organism: Mycoavidus cysteinexigens (Prokaryotes > Bacteria > Betaproteobacteria > Mycoavidus)
Genes are placed on KEGG's reference pathway by orthology. The organism may not use every step.
Class: Metabolism > Metabolism of other amino acids

Reactions
- D-Ornithine <=> 5-Amino-2-oxopentanoic acid. D-Ornithine + 2-Oxo acid <=> 5-Amino-2-oxopentanoic acid + D-Amino acid (R02459, EC 2.6.1.21). Catalysed by D-alanine transaminase: MCB1EB_2294.
- D-Arginine <=> 5-Guanidino-2-oxopentanoate. D-Arginine + 2-Oxo acid <=> 5-Guanidino-2-oxopentanoate + D-Amino acid (R02924, EC 2.6.1.21). Catalysed by D-alanine transaminase: MCB1EB_2294.
- L-Alanine <=> D-Alanine (R00401, EC 5.1.1.1). Catalysed by alanine racemase: MCB1EB_0950.
- D-Alanine <=> Pyruvate. D-Alanine + 2-Oxoglutarate <=> Pyruvate + D-Glutamate (R01148, EC 2.6.1.21). Catalysed by D-alanine transaminase: MCB1EB_2294.
- D-Alanine => D-Alanyl-D-alanine. ATP + 2 D-Alanine <=> ADP + Orthophosphate + D-Alanyl-D-alanine (R01150, EC 6.3.2.4). Catalysed by D-alanine-D-alanine ligase: MCB1EB_2040.
- D-Alanine <=> Pyruvate. D-Amino acid + Pyruvate <=> 2-Oxo acid + D-Alanine (R01344, EC 2.6.1.21). Catalysed by D-alanine transaminase: MCB1EB_2294.
- D-Glutamate => UDP-N-acetylmuramoyl-L-alanyl-D-glutamate. ATP + UDP-N-acetylmuramoyl-L-alanine + D-Glutamate <=> ADP + Orthophosphate + UDP-N-acetylmuramoyl-L-alanyl-D-glutamate (R02783, EC 6.3.2.9). Catalysed by UDP-N-acetylmuramoylalanine--D-glutamate ligase: MCB1EB_2044.
- L-Glutamate <=> D-Glutamate (R00260, EC 5.1.1.3). Catalysed by glutamate racemase: MCB1EB_0685.
- D-Phenylalanine <=> Phenylpyruvate. D-Phenylalanine + 2-Oxoglutarate <=> Phenylpyruvate + D-Glutamate (R01582, EC 2.6.1.21). Catalysed by D-alanine transaminase: MCB1EB_2294.
- LL-2,6-Diaminoheptanedioate <=> meso-2,6-Diaminoheptanedioate (R02735, EC 5.1.1.7). Catalysed by diaminopimelate epimerase: MCB1EB_0075.
- meso-2,6-Diaminoheptanedioate => L-Lysine. meso-2,6-Diaminoheptanedioate <=> L-Lysine + CO2 (R00451, EC 4.1.1.20). Catalysed by diaminopimelate decarboxylase: MCB1EB_0270.
- D-Lysine => 6-Amino-2-oxohexanoate. D-Lysine + 2-Oxo acid <=> 6-Amino-2-oxohexanoate + D-Amino acid (R02851, EC 2.6.1.21). Catalysed by D-alanine transaminase: MCB1EB_2294.
